# Glycerophospholipid metabolism - Neorhizobium galegae bv. officinalis bv. officinalis HAMBI 1141
KEGG pathway ngl00564
Organism: Neorhizobium galegae bv. officinalis bv. officinalis HAMBI 1141 (Prokaryotes > Bacteria > Alphaproteobacteria > Neorhizobium)
Genes are placed on KEGG's reference pathway by orthology. The organism may not use every step.
Class: Metabolism > Lipid metabolism

Phosphatidylcholine (PC) biosynthesis, PE => PC (module M00091, complete in this genome):
(1) Phosphatidylethanolamine => Phosphatidyl-N-methylethanolamine. S-Adenosyl-L-methionine + Phosphatidylethanolamine <=> S-Adenosyl-L-homocysteine + Phosphatidyl-N-methylethanolamine (R02056, EC 2.1.1.17). Catalysed by phosphatidylethanolamine/phosphatidyl-N-methylethanolamine N-methyltransferase: RG1141_CH22760, RG1141_CH44950, RG1141_CH19820.
(2) Phosphatidyl-N-methylethanolamine => Phosphatidyl-N-dimethylethanolamine. S-Adenosyl-L-methionine + Phosphatidyl-N-methylethanolamine <=> S-Adenosyl-L-homocysteine + Phosphatidyl-N-dimethylethanolamine (R03424, EC 2.1.1.71). Catalysed by phosphatidylethanolamine/phosphatidyl-N-methylethanolamine N-methyltransferase: RG1141_CH22760, RG1141_CH44950, RG1141_CH19820.
(3) Phosphatidyl-N-dimethylethanolamine => Phosphatidylcholine. S-Adenosyl-L-methionine + Phosphatidyl-N-dimethylethanolamine <=> S-Adenosyl-L-homocysteine + Phosphatidylcholine (R01320, EC 2.1.1.71). Catalysed by phosphatidylethanolamine/phosphatidyl-N-methylethanolamine N-methyltransferase: RG1141_CH22760, RG1141_CH44950, RG1141_CH19820.

Phosphatidylethanolamine (PE) biosynthesis, PA => PS => PE (module M00093, complete in this genome):
(1) Phosphatidate => CDP-diacylglycerol. CTP + Phosphatidate <=> Diphosphate + CDP-diacylglycerol (R01799, EC 2.7.7.41). Catalysed by phosphatidate cytidylyltransferase: RG1141_CH15380, RG1141_PA09050.
(2) CDP-diacylglycerol => Phosphatidylserine. CDP-diacylglycerol + L-Serine <=> CMP + Phosphatidylserine (R01800, EC 2.7.8.8). Catalysed by CDP-diacylglycerol---serine O-phosphatidyltransferase: RG1141_CH09800.
(3) Phosphatidylserine => Phosphatidylethanolamine. Phosphatidylserine <=> Phosphatidylethanolamine + CO2 (R02055, EC 4.1.1.65). Catalysed by phosphatidylserine decarboxylase: RG1141_CH09810.

Further reactions:
Phosphatidylcholine => Phosphatidate. Phosphatidylcholine + H2O <=> Phosphatidate + Choline (R01310, EC 3.1.4.4). Catalysed by phospholipase D1/2: RG1141_CH32730.
1,2-Diacyl-sn-glycerol => Phosphatidate. ATP + 1,2-Diacyl-sn-glycerol <=> ADP + Phosphatidate (R02240, EC 2.7.1.107). Catalysed by diacylglycerol kinase (ATP): RG1141_CH16070.
1,2-Diacyl-sn-glycerol => Diacylglycerylhomoserine. 1,2-Diacyl-sn-glycerol + S-Adenosyl-L-methionine <=> Diacylglycerylhomoserine + 5'-Methylthioadenosine (R09072). Catalysed by S-adenosylmethionine-diacylglycerol 3-amino-3-carboxypropyl transferase: RG1141_CH21160.
Diacylglycerylhomoserine => Diacylglyceryl-N,N,N-trimethylhomoserine. Diacylglycerylhomoserine + 3 S-Adenosyl-L-methionine <=> Diacylglyceryl-N,N,N-trimethylhomoserine + 3 S-Adenosyl-L-homocysteine (R09073). Catalysed by S-adenosylmethionine-diacylgycerolhomoserine-N-methlytransferase: RG1141_CH21170.
sn-Glycero-3-phosphocholine => sn-Glycerol 3-phosphate + Choline. sn-Glycero-3-phosphocholine + H2O <=> Choline + sn-Glycerol 3-phosphate (R01030, EC 3.1.4.46). Catalysed by glycerophosphoryl diester phosphodiesterase: RG1141_CH13790, RG1141_CH16640, RG1141_CH13360, RG1141_CH41100.
sn-Glycerol 3-phosphate <=> Glycerone phosphate. sn-Glycerol 3-phosphate + NAD+ <=> Glycerone phosphate + NADH + H+ (R00842, EC 1.1.1.94). Catalysed by glycerol-3-phosphate dehydrogenase (NAD(P)+): RG1141_CH36230.
1-Acyl-sn-glycerol 3-phosphate => Phosphatidate. Phosphatidate + CoA <=> 1-Acyl-sn-glycerol 3-phosphate + Acyl-CoA (R02241, EC 2.3.1.51). Catalysed by 1-acyl-sn-glycerol-3-phosphate acyltransferase: RG1141_CH35360.
sn-Glycerol 3-phosphate <=> Glycerone phosphate. sn-Glycerol 3-phosphate + NADP+ <=> Glycerone phosphate + NADPH + H+ (R00844, EC 1.1.1.94). Catalysed by glycerol-3-phosphate dehydrogenase (NAD(P)+): RG1141_CH36230.
sn-Glycerol 3-phosphate <=> Glycerone phosphate. sn-Glycerol 3-phosphate + FAD <=> Glycerone phosphate + FADH2 (R00848, EC 1.1.5.3). Catalysed by glycerol-3-phosphate dehydrogenase: RG1141_CH01980.
sn-Glycerol 3-phosphate => 1-Acyl-sn-glycerol 3-phosphate. Acyl phosphate + sn-Glycerol 3-phosphate <=> 1-Acyl-sn-glycerol 3-phosphate + Orthophosphate (R12241, EC 2.3.1.275). Catalysed by acyl phosphate:glycerol-3-phosphate acyltransferase: RG1141_CH12170.
Phosphatidylethanolamine => Phosphatidate. Phosphatidylethanolamine + H2O <=> Ethanolamine + Phosphatidate (R02051, EC 3.1.4.4). Catalysed by phospholipase D1/2: RG1141_CH32730.
sn-Glycero-3-phosphoethanolamine => Ethanolamine + sn-Glycerol 3-phosphate. sn-Glycero-3-phosphoethanolamine + H2O <=> Ethanolamine + sn-Glycerol 3-phosphate (R01470, EC 3.1.4.46). Catalysed by glycerophosphoryl diester phosphodiesterase: RG1141_CH13790, RG1141_CH16640, RG1141_CH13360, RG1141_CH41100.
CDP-diacylglycerol + Phosphatidylglycerol => Cardiolipin. Phosphatidylglycerol + CDP-diacylglycerol <=> Cardiolipin + CMP (R02030, EC 2.7.8.41). Catalysed by cardiolipin synthase (CMP-forming): RG1141_CH10550.
Phosphatidylglycerol => Cardiolipin. 2 Phosphatidylglycerol <=> Cardiolipin + Glycerol (R07390, EC 2.7.8.-). Catalysed by cardiolipin synthase A/B: RG1141_CH37560.
CDP-diacylglycerol => Phosphatidylcholine. CDP-diacylglycerol + Choline <=> CMP + Phosphatidylcholine (R05794, EC 2.7.8.24). Catalysed by phosphatidylcholine synthase: RG1141_CH17460.

Other genes on the map:
RG1141_CH30160: Putative lysophospholipase L2, (Lecithinase B) [K01048; EC 3.1.1.5]

Modules complete in this genome:
Phosphatidylcholine (PC) biosynthesis, PE => PC (M00091)
Phosphatidylethanolamine (PE) biosynthesis, PA => PS => PE (M00093)
